Protein modification > phosphorylation > CMGC protein kinase superfamily > CDK protein kinase families > protein kinase (CDKC)
Saccharum spontaneum, MapMan bin assignment (PLAZA 5.0)

Identifier: 18.4.3.1.3
Parent bin: Protein modification > phosphorylation > CMGC protein kinase superfamily > CDK protein kinase families

Genes assigned to this bin (9):
Sspon.01G0027600-1A, Sspon.01G0027600-1P, Sspon.01G0027600-2B, Sspon.01G0027600-3D, Sspon.06G0005270-3D, Sspon.07G0008780-1A, Sspon.07G0008780-1T, Sspon.07G0008780-3D, Sspon.07G0024150-1B
